Fatty acid biosynthesis - Maioricimonas rarisocia
KEGG pathway mri00061
Organism: Maioricimonas rarisocia (Prokaryotes > Bacteria > Planctomycetota > Maioricimonas)
Projected from a reference pathway through KEGG orthologs, so not all of it need apply to this organism.
Class: Metabolism > Lipid metabolism

Fatty acid biosynthesis, elongation (module M00083, complete in this genome)
1. Acetyl-[acyl-carrier protein] + Malonyl-[acyl-carrier protein] => Acetoacetyl-[acp]. Acetyl-[acyl-carrier protein] + Malonyl-[acyl-carrier protein] <=> Acetoacetyl-[acp] + CO2 + Acyl-carrier protein (R04355, EC 2.3.1.179). Catalysed by 3-oxoacyl-[acyl-carrier-protein] synthase II: fabF_1 (Mal4_09330), fabF_2 (Mal4_09340), fabF_3 (Mal4_21070), fabF_4 (Mal4_26170), fabF_5 (Mal4_37770), fabF_6 (Mal4_40740), fabF_7 (Mal4_50370).
2. Acetoacetyl-[acp] <=> (3R)-3-Hydroxybutanoyl-[acyl-carrier protein]. (3R)-3-Hydroxybutanoyl-[acyl-carrier protein] + NADP+ <=> Acetoacetyl-[acp] + NADPH + H+ (R04533, EC 1.1.1.100). Catalysed by 3-oxoacyl-[acyl-carrier protein] reductase: fabG_2 (Mal4_13420), fabL_1 (Mal4_28140), fabG_7 (Mal4_40710), fabG_8 (Mal4_47220).
3. (3R)-3-Hydroxybutanoyl-[acyl-carrier protein] <=> But-2-enoyl-[acyl-carrier protein]. (3R)-3-Hydroxybutanoyl-[acyl-carrier protein] <=> But-2-enoyl-[acyl-carrier protein] + H2O (R04428, EC 4.2.1.59). Catalysed by 3-hydroxyacyl-[acyl-carrier-protein] dehydratase: fabZ_1 (Mal4_26930), fabZ_2 (Mal4_31400), fabZ_3 (Mal4_40700), fabZ_4 (Mal4_40730), fabZ_5 (Mal4_48950).
4. But-2-enoyl-[acyl-carrier protein] <=> Butyryl-[acp]. Butyryl-[acp] + NAD+ <=> But-2-enoyl-[acyl-carrier protein] + NADH + H+ (R04429, EC 1.3.1.9). Catalysed by enoyl-[acyl-carrier protein] reductase I: fabI_1 (Mal4_23090), fabI_2 (Mal4_24200). Alternatively: Butyryl-[acp] + NADP+ <=> But-2-enoyl-[acyl-carrier protein] + NADPH + H+ (R04430, EC 1.3.1.10, 1.3.1.104). Catalysed by enoyl-[acyl-carrier protein] reductase I: fabI_1, fabI_2; enoyl-[acyl-carrier protein] reductase III: fabL_2 (Mal4_48560).
5. Butyryl-[acp] + Malonyl-[acyl-carrier protein] => 3-Oxohexanoyl-[acp]. Butyryl-[acp] + Malonyl-[acyl-carrier protein] <=> 3-Oxohexanoyl-[acp] + CO2 + Acyl-carrier protein (R04952, EC 2.3.1.179). Catalysed by 3-oxoacyl-[acyl-carrier-protein] synthase II: fabF_1, fabF_2, fabF_3, fabF_4, fabF_5, fabF_6, fabF_7.
6. 3-Oxohexanoyl-[acp] <=> (3R)-3-Hydroxyhexanoyl-[acyl-carrier protein]. (3R)-3-Hydroxyhexanoyl-[acyl-carrier protein] + NADP+ <=> 3-Oxohexanoyl-[acp] + NADPH + H+ (R04953, EC 1.1.1.100). Catalysed by 3-oxoacyl-[acyl-carrier protein] reductase: fabG_2, fabL_1, fabG_7, fabG_8.
7. (3R)-3-Hydroxyhexanoyl-[acyl-carrier protein] <=> trans-Hex-2-enoyl-[acp]. (3R)-3-Hydroxyhexanoyl-[acyl-carrier protein] <=> trans-Hex-2-enoyl-[acp] + H2O (R04954, EC 4.2.1.59). Catalysed by 3-hydroxyacyl-[acyl-carrier-protein] dehydratase: fabZ_1, fabZ_2, fabZ_3, fabZ_4, fabZ_5.
8. trans-Hex-2-enoyl-[acp] <=> Hexanoyl-[acp]. Hexanoyl-[acp] + NAD+ <=> trans-Hex-2-enoyl-[acp] + NADH + H+ (R04955, EC 1.3.1.9). Catalysed by enoyl-[acyl-carrier protein] reductase I: fabI_1, fabI_2. Alternatively: Hexanoyl-[acp] + NADP+ <=> trans-Hex-2-enoyl-[acp] + NADPH + H+ (R04956, EC 1.3.1.10, 1.3.1.104). Catalysed by enoyl-[acyl-carrier protein] reductase I: fabI_1, fabI_2; enoyl-[acyl-carrier protein] reductase III: fabL_2.
9. Hexanoyl-[acp] + Malonyl-[acyl-carrier protein] => 3-Oxooctanoyl-[acp]. Hexanoyl-[acp] + Malonyl-[acyl-carrier protein] <=> 3-Oxooctanoyl-[acp] + CO2 + Acyl-carrier protein (R04957, EC 2.3.1.179). Catalysed by 3-oxoacyl-[acyl-carrier-protein] synthase II: fabF_1, fabF_2, fabF_3, fabF_4, fabF_5, fabF_6, fabF_7.
10. 3-Oxooctanoyl-[acp] <=> (3R)-3-Hydroxyoctanoyl-[acyl-carrier protein]. (3R)-3-Hydroxyoctanoyl-[acyl-carrier protein] + NADP+ <=> 3-Oxooctanoyl-[acp] + NADPH + H+ (R04536, EC 1.1.1.100). Catalysed by 3-oxoacyl-[acyl-carrier protein] reductase: fabG_2, fabL_1, fabG_7, fabG_8.
11. (3R)-3-Hydroxyoctanoyl-[acyl-carrier protein] <=> trans-Oct-2-enoyl-[acp]. (3R)-3-Hydroxyoctanoyl-[acyl-carrier protein] <=> trans-Oct-2-enoyl-[acp] + H2O (R04537, EC 4.2.1.59). Catalysed by 3-hydroxyacyl-[acyl-carrier-protein] dehydratase: fabZ_1, fabZ_2, fabZ_3, fabZ_4, fabZ_5.
12. trans-Oct-2-enoyl-[acp] <=> Octanoyl-[acp]. Octanoyl-[acp] + NAD+ <=> trans-Oct-2-enoyl-[acp] + NADH + H+ (R04958, EC 1.3.1.9). Catalysed by enoyl-[acyl-carrier protein] reductase I: fabI_1, fabI_2. Alternatively: Octanoyl-[acp] + NADP+ <=> trans-Oct-2-enoyl-[acp] + NADPH + H+ (R04959, EC 1.3.1.10, 1.3.1.104). Catalysed by enoyl-[acyl-carrier protein] reductase I: fabI_1, fabI_2; enoyl-[acyl-carrier protein] reductase III: fabL_2.
13. Octanoyl-[acp] + Malonyl-[acyl-carrier protein] => 3-Oxodecanoyl-[acp]. Octanoyl-[acp] + Malonyl-[acyl-carrier protein] <=> 3-Oxodecanoyl-[acp] + CO2 + Acyl-carrier protein (R04960, EC 2.3.1.179). Catalysed by 3-oxoacyl-[acyl-carrier-protein] synthase II: fabF_1, fabF_2, fabF_3, fabF_4, fabF_5, fabF_6, fabF_7.
14. 3-Oxodecanoyl-[acp] <=> (3R)-3-Hydroxydecanoyl-[acyl-carrier protein]. (3R)-3-Hydroxydecanoyl-[acyl-carrier protein] + NADP+ <=> 3-Oxodecanoyl-[acp] + NADPH (R04534, EC 1.1.1.100). Catalysed by 3-oxoacyl-[acyl-carrier protein] reductase: fabG_2, fabL_1, fabG_7, fabG_8.
15. (3R)-3-Hydroxydecanoyl-[acyl-carrier protein] <=> trans-Dec-2-enoyl-[acp]. (3R)-3-Hydroxydecanoyl-[acyl-carrier protein] <=> trans-Dec-2-enoyl-[acp] + H2O (R04535, EC 4.2.1.59). Catalysed by 3-hydroxyacyl-[acyl-carrier-protein] dehydratase: fabZ_1, fabZ_2, fabZ_3, fabZ_4, fabZ_5.
16. trans-Dec-2-enoyl-[acp] <=> Decanoyl-[acp]. Decanoyl-[acp] + NAD+ <=> trans-Dec-2-enoyl-[acp] + NADH + H+ (R04961, EC 1.3.1.9). Catalysed by enoyl-[acyl-carrier protein] reductase I: fabI_1, fabI_2. Alternatively: Decanoyl-[acp] + NADP+ <=> trans-Dec-2-enoyl-[acp] + NADPH + H+ (R04962, EC 1.3.1.10, 1.3.1.104). Catalysed by enoyl-[acyl-carrier protein] reductase I: fabI_1, fabI_2; enoyl-[acyl-carrier protein] reductase III: fabL_2.
17. Decanoyl-[acp] + Malonyl-[acyl-carrier protein] => 3-Oxododecanoyl-[acp]. Decanoyl-[acp] + Malonyl-[acyl-carrier protein] <=> 3-Oxododecanoyl-[acp] + CO2 + Acyl-carrier protein (R04963, EC 2.3.1.179). Catalysed by 3-oxoacyl-[acyl-carrier-protein] synthase II: fabF_1, fabF_2, fabF_3, fabF_4, fabF_5, fabF_6, fabF_7.
18. 3-Oxododecanoyl-[acp] <=> (3R)-3-Hydroxydodecanoyl-[acyl-carrier protein]. (3R)-3-Hydroxydodecanoyl-[acyl-carrier protein] + NADP+ <=> 3-Oxododecanoyl-[acp] + NADPH + H+ (R04964, EC 1.1.1.100). Catalysed by 3-oxoacyl-[acyl-carrier protein] reductase: fabG_2, fabL_1, fabG_7, fabG_8.
19. (3R)-3-Hydroxydodecanoyl-[acyl-carrier protein] <=> trans-Dodec-2-enoyl-[acp]. (3R)-3-Hydroxydodecanoyl-[acyl-carrier protein] <=> trans-Dodec-2-enoyl-[acp] + H2O (R04965, EC 4.2.1.59). Catalysed by 3-hydroxyacyl-[acyl-carrier-protein] dehydratase: fabZ_1, fabZ_2, fabZ_3, fabZ_4, fabZ_5.
20. trans-Dodec-2-enoyl-[acp] <=> Dodecanoyl-[acyl-carrier protein]. Dodecanoyl-[acyl-carrier protein] + NAD+ <=> trans-Dodec-2-enoyl-[acp] + NADH + H+ (R04724, EC 1.3.1.9). Catalysed by enoyl-[acyl-carrier protein] reductase I: fabI_1, fabI_2. Alternatively: Dodecanoyl-[acyl-carrier protein] + NADP+ <=> trans-Dodec-2-enoyl-[acp] + NADPH + H+ (R04725, EC 1.3.1.10, 1.3.1.104). Catalysed by enoyl-[acyl-carrier protein] reductase I: fabI_1, fabI_2; enoyl-[acyl-carrier protein] reductase III: fabL_2.
21. Dodecanoyl-[acyl-carrier protein] + Malonyl-[acyl-carrier protein] => 3-Oxotetradecanoyl-[acp]. Dodecanoyl-[acyl-carrier protein] + Malonyl-[acyl-carrier protein] <=> 3-Oxotetradecanoyl-[acp] + CO2 + Acyl-carrier protein (R04726, EC 2.3.1.179). Catalysed by 3-oxoacyl-[acyl-carrier-protein] synthase II: fabF_1, fabF_2, fabF_3, fabF_4, fabF_5, fabF_6, fabF_7.
22. 3-Oxotetradecanoyl-[acp] <=> (3R)-3-Hydroxytetradecanoyl-[acyl-carrier protein]. (3R)-3-Hydroxytetradecanoyl-[acyl-carrier protein] + NADP+ <=> 3-Oxotetradecanoyl-[acp] + NADPH + H+ (R04566, EC 1.1.1.100). Catalysed by 3-oxoacyl-[acyl-carrier protein] reductase: fabG_2, fabL_1, fabG_7, fabG_8.
23. (3R)-3-Hydroxytetradecanoyl-[acyl-carrier protein] <=> trans-Tetradec-2-enoyl-[acp]. (3R)-3-Hydroxytetradecanoyl-[acyl-carrier protein] <=> trans-Tetradec-2-enoyl-[acp] + H2O (R04568, EC 4.2.1.59). Catalysed by 3-hydroxyacyl-[acyl-carrier-protein] dehydratase: fabZ_1, fabZ_2, fabZ_3, fabZ_4, fabZ_5.
24. trans-Tetradec-2-enoyl-[acp] <=> Tetradecanoyl-[acp]. Tetradecanoyl-[acp] + NAD+ <=> trans-Tetradec-2-enoyl-[acp] + NADH + H+ (R04966, EC 1.3.1.9). Catalysed by enoyl-[acyl-carrier protein] reductase I: fabI_1, fabI_2. Alternatively: Tetradecanoyl-[acp] + NADP+ <=> trans-Tetradec-2-enoyl-[acp] + NADPH + H+ (R04967, EC 1.3.1.10, 1.3.1.104). Catalysed by enoyl-[acyl-carrier protein] reductase I: fabI_1, fabI_2; enoyl-[acyl-carrier protein] reductase III: fabL_2.
25. Tetradecanoyl-[acp] + Malonyl-[acyl-carrier protein] => 3-Oxohexadecanoyl-[acp]. Tetradecanoyl-[acp] + Malonyl-[acyl-carrier protein] <=> 3-Oxohexadecanoyl-[acp] + CO2 + Acyl-carrier protein (R04968, EC 2.3.1.179). Catalysed by 3-oxoacyl-[acyl-carrier-protein] synthase II: fabF_1, fabF_2, fabF_3, fabF_4, fabF_5, fabF_6, fabF_7.
26. 3-Oxohexadecanoyl-[acp] <=> (3R)-3-Hydroxypalmitoyl-[acyl-carrier protein]. (3R)-3-Hydroxypalmitoyl-[acyl-carrier protein] + NADP+ <=> 3-Oxohexadecanoyl-[acp] + NADPH + H+ (R04543, EC 1.1.1.100). Catalysed by 3-oxoacyl-[acyl-carrier protein] reductase: fabG_2, fabL_1, fabG_7, fabG_8.
27. (3R)-3-Hydroxypalmitoyl-[acyl-carrier protein] <=> trans-Hexadec-2-enoyl-[acp]. (3R)-3-Hydroxypalmitoyl-[acyl-carrier protein] <=> trans-Hexadec-2-enoyl-[acp] + H2O (R04544, EC 4.2.1.59). Catalysed by 3-hydroxyacyl-[acyl-carrier-protein] dehydratase: fabZ_1, fabZ_2, fabZ_3, fabZ_4, fabZ_5.
28. trans-Hexadec-2-enoyl-[acp] <=> Hexadecanoyl-[acp]. Hexadecanoyl-[acp] + NAD+ <=> trans-Hexadec-2-enoyl-[acp] + NADH + H+ (R04969, EC 1.3.1.9). Catalysed by enoyl-[acyl-carrier protein] reductase I: fabI_1, fabI_2. Alternatively: Hexadecanoyl-[acp] + NADP+ <=> trans-Hexadec-2-enoyl-[acp] + NADPH + H+ (R04970, EC 1.3.1.10, 1.3.1.104). Catalysed by enoyl-[acyl-carrier protein] reductase I: fabI_1, fabI_2; enoyl-[acyl-carrier protein] reductase III: fabL_2.

Fatty acid biosynthesis, initiation (module M00082, complete in this genome)
1. Acetyl-CoA <=> Malonyl-CoA. ATP + Acetyl-CoA + HCO3- <=> ADP + Orthophosphate + Malonyl-CoA (R00742, EC 6.4.1.2). Catalysed by acetyl-CoA carboxylase, biotin carboxylase subunit: accC (Mal4_28790); acetyl-CoA carboxylase carboxyl transferase subunit alpha: accA (Mal4_13600); acetyl-CoA carboxylase carboxyl transferase subunit beta: accD (Mal4_10440); acetyl-CoA carboxylase biotin carboxyl carrier protein: accB (Mal4_28780), Mal4_30880.
2. Malonyl-CoA => Malonyl-[acyl-carrier protein]. Malonyl-CoA + Acyl-carrier protein <=> CoA + Malonyl-[acyl-carrier protein] (R01626, EC 2.3.1.39). Catalysed by [acyl-carrier-protein] S-malonyltransferase: fabD (Mal4_22480).
3. From the substrate of step 1: Acetyl-CoA => Acetyl-[acyl-carrier protein]. Reaction R01624. No gene is listed for this step.
4. Acetyl-[acyl-carrier protein] + Malonyl-[acyl-carrier protein] => Acetoacetyl-[acp]. Reaction R04355 (fabF_1, fabF_2, fabF_3, fabF_4, fabF_5, fabF_6, fabF_7), as in step 1 of module M00083.
Alternative to steps 3-4: Acetyl-CoA + Malonyl-[acyl-carrier protein] => Acetoacetyl-[acp]. Acetyl-CoA + Malonyl-[acyl-carrier protein] <=> Acetoacetyl-[acp] + CoA + CO2 (R10707, EC 2.3.1.180). Catalysed by 3-oxoacyl-[acyl-carrier-protein] synthase III: fabH_1 (Mal4_21530), fabH_2 (Mal4_43920).

Further reactions
Hexadecanoic acid => Palmitoyl-CoA. ATP + Hexadecanoic acid + CoA <=> AMP + Palmitoyl-CoA + Diphosphate (R01280, EC 6.2.1.3). Catalysed by long-chain-fatty-acid---CoA ligase: fadD (Mal4_38590).
Acyl-[acyl-carrier protein] + Malonyl-[acyl-carrier protein] => 3-Oxoacyl-[acyl-carrier protein]. Acyl-[acyl-carrier protein] + Malonyl-[acyl-carrier protein] <=> 3-Oxoacyl-[acyl-carrier protein] + CO2 + Acyl-carrier protein (R02768, EC 2.3.1.179). Catalysed by 3-oxoacyl-[acyl-carrier-protein] synthase II: fabF_1, fabF_2, fabF_3, fabF_4, fabF_5, fabF_6, fabF_7.
3-Oxoacyl-[acyl-carrier protein] <=> (3R)-3-Hydroxyacyl-[acyl-carrier protein]. (3R)-3-Hydroxyacyl-[acyl-carrier protein] + NADP+ <=> 3-Oxoacyl-[acyl-carrier protein] + NADPH + H+ (R02767, EC 1.1.1.100). Catalysed by 3-oxoacyl-[acyl-carrier protein] reductase: fabG_2, fabL_1, fabG_7, fabG_8.
(3R)-3-Hydroxyacyl-[acyl-carrier protein] <=> trans-2,3-Dehydroacyl-[acyl-carrier protein]. (3R)-3-Hydroxyacyl-[acyl-carrier protein] <=> trans-2,3-Dehydroacyl-[acyl-carrier protein] + H2O (R10208, EC 4.2.1.59). Catalysed by 3-hydroxyacyl-[acyl-carrier-protein] dehydratase: fabZ_1, fabZ_2, fabZ_3, fabZ_4, fabZ_5.
trans-2,3-Dehydroacyl-[acyl-carrier protein] <=> Acyl-[acyl-carrier protein]. Acyl-[acyl-carrier protein] + NAD+ <=> trans-2,3-Dehydroacyl-[acyl-carrier protein] + NADH + H+ (R01403, EC 1.3.1.9). Catalysed by enoyl-[acyl-carrier protein] reductase I: fabI_1, fabI_2.
trans-2,3-Dehydroacyl-[acyl-carrier protein] <=> Acyl-[acyl-carrier protein]. Acyl-[acyl-carrier protein] + NADP+ <=> trans-2,3-Dehydroacyl-[acyl-carrier protein] + NADPH + H+ (R01404, EC 1.3.1.10, 1.3.1.104). Catalysed by enoyl-[acyl-carrier protein] reductase I: fabI_1, fabI_2; enoyl-[acyl-carrier protein] reductase III: fabL_2.
Hexadecanoyl-[acp] + Malonyl-[acyl-carrier protein] => 3-Oxostearoyl-[acp]. Hexadecanoyl-[acp] + Malonyl-[acyl-carrier protein] <=> 3-Oxostearoyl-[acp] + Acyl-carrier protein + CO2 (R07762, EC 2.3.1.179). Catalysed by 3-oxoacyl-[acyl-carrier-protein] synthase II: fabF_1, fabF_2, fabF_3, fabF_4, fabF_5, fabF_6, fabF_7.
3-Oxostearoyl-[acp] <=> (3R)-3-Hydroxyoctadecanoyl-[acyl-carrier protein]. 3-Oxostearoyl-[acp] + NADPH + H+ <=> (3R)-3-Hydroxyoctadecanoyl-[acyl-carrier protein] + NADP+ (R07763, EC 1.1.1.100). Catalysed by 3-oxoacyl-[acyl-carrier protein] reductase: fabG_2, fabL_1, fabG_7, fabG_8.
(3R)-3-Hydroxyoctadecanoyl-[acyl-carrier protein] <=> (2E)-Octadecenoyl-[acp]. (3R)-3-Hydroxyoctadecanoyl-[acyl-carrier protein] <=> (2E)-Octadecenoyl-[acp] + H2O (R07764, EC 2.3.1.-, 4.2.1.-). Catalysed by 3-hydroxyacyl-[acyl-carrier-protein] dehydratase: fabZ_1, fabZ_2, fabZ_3, fabZ_4, fabZ_5.
(2E)-Octadecenoyl-[acp] <=> Octadecanoyl-[acyl-carrier protein]. (2E)-Octadecenoyl-[acp] + NADH + H+ <=> Octadecanoyl-[acyl-carrier protein] + NAD+ (R07765, EC 1.3.1.9). Catalysed by enoyl-[acyl-carrier protein] reductase I: fabI_1, fabI_2.
Long-chain fatty acid => Long-chain acyl-CoA. ATP + Long-chain fatty acid + CoA <=> AMP + Diphosphate + Long-chain acyl-CoA (R00390, EC 6.2.1.3). Catalysed by long-chain-fatty-acid---CoA ligase: fadD.

Other genes on the map
acpP_1 (Mal4_09350): Acyl carrier protein [K02078]
acpP_2 (Mal4_26180): Acyl carrier protein [K02078]
acpP_3 (Mal4_40720): Acyl carrier protein [K02078]

Modules complete in this genome
beta-Oxidation, acyl-CoA synthesis (M00086)
Fatty acid biosynthesis, initiation (M00082)
Fatty acid biosynthesis, elongation (M00083)
